Pathway: Peptidoglycan biosynthesis - Uruburuella suis
KEGG pathway usu00550
Organism: Uruburuella suis (Prokaryotes > Bacteria > Betaproteobacteria > Uruburuella)
Projected from a reference pathway through KEGG orthologs, so not all of it need apply to this organism.
Class: Metabolism > Glycan biosynthesis and metabolism

Peptidoglycan is a macromolecule made of long aminosugar strands cross-linked by short peptides. It forms the cell wall in bacteria surrounding the cytoplasmic membrane. The glycan strands are typically comprised of repeating N-acetylglucosamine (GlcNAc) and N-acetylmuramic acid (MurNAc) disaccharides. Each MurNAc is linked to a peptide of three to five amino acid residues. Disaccharide subunits are first assembled on the cytoplasmic side of the bacterial membrane on a polyisoprenoid anchor (lipid I and II). Polymerization of disaccharide subunits by transglycosylases and cross-linking of glycan strands by transpeptidases occur on the other side of the membrane. Bacterial cell wall biosynthesis inhibitors form a major class of antibiotics.

Reactions:
UDP-N-acetyl-alpha-D-glucosamine => UDP-N-acetyl-3-(1-carboxyvinyl)-D-glucosamine. Phosphoenolpyruvate + UDP-N-acetyl-alpha-D-glucosamine <=> UDP-N-acetyl-3-(1-carboxyvinyl)-D-glucosamine + Orthophosphate (R00660, EC 2.5.1.7). Catalysed by UDP-N-acetylglucosamine 1-carboxyvinyltransferase: murA (LVJ78_00030).
UDP-N-acetyl-3-(1-carboxyvinyl)-D-glucosamine => UDP-N-acetylmuramate. UDP-N-acetylmuramate + NAD+ <=> UDP-N-acetyl-3-(1-carboxyvinyl)-D-glucosamine + NADH + H+ (R03191, EC 1.3.1.98). Catalysed by UDP-N-acetylmuramate dehydrogenase: murB (LVJ78_03945).
UDP-N-acetylmuramate => UDP-N-acetylmuramoyl-L-alanine. ATP + UDP-N-acetylmuramate + L-Alanine <=> ADP + Orthophosphate + UDP-N-acetylmuramoyl-L-alanine (R03193, EC 6.3.2.8). Catalysed by UDP-N-acetylmuramate--alanine ligase: murC (LVJ78_11690).
UDP-N-acetylmuramoyl-L-alanine => UDP-N-acetylmuramoyl-L-alanyl-D-glutamate. ATP + UDP-N-acetylmuramoyl-L-alanine + D-Glutamate <=> ADP + Orthophosphate + UDP-N-acetylmuramoyl-L-alanyl-D-glutamate (R02783, EC 6.3.2.9). Catalysed by UDP-N-acetylmuramoylalanine--D-glutamate ligase: murD (LVJ78_11705).
UDP-N-acetylmuramoyl-L-alanyl-gamma-D-glutamyl-L-lysine + D-Alanyl-D-alanine => UDPMurNAc(oyl-L-Ala-D-gamma-Glu-L-Lys-D-Ala-D-Ala). ATP + UDP-N-acetylmuramoyl-L-alanyl-gamma-D-glutamyl-L-lysine + D-Alanyl-D-alanine <=> ADP + Orthophosphate + UDPMurNAc(oyl-L-Ala-D-gamma-Glu-L-Lys-D-Ala-D-Ala) (R04573, EC 6.3.2.10). Catalysed by UDP-N-acetylmuramoyl-tripeptide--D-alanyl-D-alanine ligase: LVJ78_11720.
UDPMurNAc(oyl-L-Ala-D-gamma-Glu-L-Lys-D-Ala-D-Ala) + di-trans,poly-cis-Undecaprenyl phosphate => MurAc(oyl-L-Ala-D-gamma-Glu-L-Lys-D-Ala-D-Ala)-diphospho-undecaprenol. UDPMurNAc(oyl-L-Ala-D-gamma-Glu-L-Lys-D-Ala-D-Ala) + di-trans,poly-cis-Undecaprenyl phosphate <=> UMP + MurAc(oyl-L-Ala-D-gamma-Glu-L-Lys-D-Ala-D-Ala)-diphospho-undecaprenol (R05629, EC 2.7.8.13). Catalysed by phospho-N-acetylmuramoyl-pentapeptide-transferase: mraY (LVJ78_11715).
MurAc(oyl-L-Ala-D-gamma-Glu-L-Lys-D-Ala-D-Ala)-diphospho-undecaprenol => Undecaprenyl-diphospho-N-acetylmuramoyl-(N-acetylglucosamine)-L-alanyl-gamma-D-glutamyl-L-lysyl-D-alanyl-D-alanine. MurAc(oyl-L-Ala-D-gamma-Glu-L-Lys-D-Ala-D-Ala)-diphospho-undecaprenol + UDP-N-acetyl-alpha-D-glucosamine <=> Undecaprenyl-diphospho-N-acetylmuramoyl-(N-acetylglucosamine)-L-alanyl-gamma-D-glutamyl-L-lysyl-D-alanyl-D-alanine + UDP (R05662, EC 2.4.1.227). Catalysed by UDP-N-acetylglucosamine--N-acetylmuramyl-(pentapeptide) pyrophosphoryl-undecaprenol N-acetylglucosamine transferase: murG (LVJ78_11695).
UDP-N-acetylmuramoyl-L-alanyl-D-glutamate => UDP-N-acetylmuramoyl-L-alanyl-gamma-D-glutamyl-meso-2,6-diaminopimelate. ATP + UDP-N-acetylmuramoyl-L-alanyl-D-glutamate + meso-2,6-Diaminoheptanedioate <=> ADP + Orthophosphate + UDP-N-acetylmuramoyl-L-alanyl-gamma-D-glutamyl-meso-2,6-diaminopimelate (R02788, EC 6.3.2.13). Catalysed by UDP-N-acetylmuramoyl-L-alanyl-D-glutamate--2,6-diaminopimelate ligase: LVJ78_11725.
UDP-N-acetylmuramoyl-L-alanyl-gamma-D-glutamyl-meso-2,6-diaminopimelate + D-Alanyl-D-alanine => UDP-N-acetylmuramoyl-L-alanyl-D-glutamyl-6-carboxy-L-lysyl-D-alanyl-D-alanine. ATP + UDP-N-acetylmuramoyl-L-alanyl-gamma-D-glutamyl-meso-2,6-diaminopimelate + D-Alanyl-D-alanine <=> ADP + Orthophosphate + UDP-N-acetylmuramoyl-L-alanyl-D-glutamyl-6-carboxy-L-lysyl-D-alanyl-D-alanine (R04617, EC 6.3.2.10). Catalysed by UDP-N-acetylmuramoyl-tripeptide--D-alanyl-D-alanine ligase: LVJ78_11720.
UDP-N-acetylmuramoyl-L-alanyl-D-glutamyl-6-carboxy-L-lysyl-D-alanyl-D-alanine + di-trans,poly-cis-Undecaprenyl phosphate => Undecaprenyl-diphospho-N-acetylmuramoyl-L-alanyl-D-glutamyl-meso-2,6-diaminopimeloyl-D-alanyl-D-alanine. UDP-N-acetylmuramoyl-L-alanyl-D-glutamyl-6-carboxy-L-lysyl-D-alanyl-D-alanine + di-trans,poly-cis-Undecaprenyl phosphate <=> UMP + Undecaprenyl-diphospho-N-acetylmuramoyl-L-alanyl-D-glutamyl-meso-2,6-diaminopimeloyl-D-alanyl-D-alanine (R05630, EC 2.7.8.13). Catalysed by phospho-N-acetylmuramoyl-pentapeptide-transferase: mraY.
Undecaprenyl-diphospho-N-acetylmuramoyl-L-alanyl-D-glutamyl-meso-2,6-diaminopimeloyl-D-alanyl-D-alanine => Undecaprenyl-diphospho-N-acetylmuramoyl-(N-acetylglucosamine)-L-alanyl-D-glutamyl-meso-2,6-diaminopimeloyl-D-alanyl-D-alanine. Undecaprenyl-diphospho-N-acetylmuramoyl-L-alanyl-D-glutamyl-meso-2,6-diaminopimeloyl-D-alanyl-D-alanine + UDP-N-acetyl-alpha-D-glucosamine <=> Undecaprenyl-diphospho-N-acetylmuramoyl-(N-acetylglucosamine)-L-alanyl-D-glutamyl-meso-2,6-diaminopimeloyl-D-alanyl-D-alanine + UDP (R05032, EC 2.4.1.227). Catalysed by UDP-N-acetylglucosamine--N-acetylmuramyl-(pentapeptide) pyrophosphoryl-undecaprenol N-acetylglucosamine transferase: murG.
UDP-N-acetyl-3-(1-carboxyvinyl)-D-glucosamine => UDP-N-acetylmuramate. UDP-N-acetylmuramate + NADP+ <=> UDP-N-acetyl-3-(1-carboxyvinyl)-D-glucosamine + NADPH + H+ (R03192, EC 1.3.1.98). Catalysed by UDP-N-acetylmuramate dehydrogenase: murB.
D-Alanine <=> D-Alanyl-D-alanine. ATP + 2 D-Alanine <=> ADP + Orthophosphate + D-Alanyl-D-alanine (R01150, EC 6.3.2.4). Catalysed by D-alanine-D-alanine ligase: LVJ78_11685.
trans,trans-Farnesyl diphosphate => di-trans,poly-cis-Undecaprenyl diphosphate. trans,trans-Farnesyl diphosphate + 8 Isopentenyl diphosphate <=> di-trans,poly-cis-Undecaprenyl diphosphate + 8 Diphosphate (R06447, EC 2.5.1.31). Catalysed by undecaprenyl diphosphate synthase: LVJ78_01430.
di-trans,poly-cis-Undecaprenyl diphosphate => di-trans,poly-cis-Undecaprenyl phosphate. di-trans,poly-cis-Undecaprenyl diphosphate + H2O <=> di-trans,poly-cis-Undecaprenyl phosphate + Orthophosphate (R05627, EC 3.6.1.27). Catalysed by undecaprenyl-diphosphatase: LVJ78_03450.

Other genes on the map:
mtgA (LVJ78_10760): monofunctional biosynthetic peptidoglycan transglycosylase [K03814; EC 2.4.99.28]
LVJ78_03020: penicillin-binding protein 1A [K05366; EC 2.4.99.28, 3.4.16.4]
mrdA (LVJ78_09395): penicillin-binding protein 2 [K05515; EC 3.4.16.4]
LVJ78_11730: penicillin-binding protein 2 [K03587; EC 3.4.16.4]
LVJ78_06605: D-alanyl-D-alanine carboxypeptidase [K07258; EC 3.4.16.4]
dacB (LVJ78_00615): D-alanyl-D-alanine carboxypeptidase/D-alanyl-D-alanine-endopeptidase [K07259; EC 3.4.16.4, 3.4.21.-]

Compounds on the reference map, across all species:
UDP-N-acetyl-alpha-D-glucosamine; D-Alanine; trans,trans-Farnesyl diphosphate; UDP-N-acetylmuramoyl-L-alanyl-D-glutamate; D-Alanyl-D-alanine; UDP-N-acetylmuramate; UDP-N-acetylmuramoyl-L-alanine; di-trans,poly-cis-Undecaprenyl diphosphate; UDP-N-acetyl-3-(1-carboxyvinyl)-D-glucosamine; UDPMurNAc(oyl-L-Ala-D-gamma-Glu-L-Lys-D-Ala-D-Ala); MurAc(oyl-L-Ala-D-gamma-Glu-L-Lys-D-Ala-D-Ala)-diphospho-undecaprenol; UDP-N-acetylmuramoyl-L-alanyl-gamma-D-glutamyl-meso-2,6-diaminopimelate; UDP-N-acetylmuramoyl-L-alanyl-D-glutamyl-6-carboxy-L-lysyl-D-alanyl-D-alanine; UDP-N-acetylmuramoyl-L-alanyl-gamma-D-glutamyl-L-lysine; Undecaprenyl-diphospho-N-acetylmuramoyl-(N-acetylglucosamine)-L-alanyl-gamma-D-glutamyl-L-lysyl-D-alanyl-D-alanine; Undecaprenyl-diphospho-N-acetylmuramoyl-(N-acetylglucosamine)-L-alanyl-D-isoglutaminyl-L-lysyl-D-alanyl-D-alanine; Undecaprenyl-diphospho-N-acetylmuramoyl-(N-acetylglucosamine)-L-alanyl-D-isoglutaminyl-L-lysyl-(glycyl)5-D-alanyl-D-alanine; Crosslinked peptidoglycan; Undecaprenyl-diphospho-N-acetylmuramoyl-L-alanyl-D-glutamyl-meso-2,6-diaminopimeloyl-D-alanyl-D-alanine; Undecaprenyl-diphospho-N-acetylmuramoyl-(N-acetylglucosamine)-L-alanyl-D-glutamyl-meso-2,6-diaminopimeloyl-D-alanyl-D-alanine; Undecaprenyl-diphospho-N-acetylmuramoyl-(N-acetylglucosamine)-L-alanyl-D-isoglutaminyl-L-lysyl-(glycyl)-D-alanyl-D-alanine; Undecaprenyl-diphospho-N-acetylmuramoyl-(N-acetylglucosamine)-L-alanyl-D-isoglutaminyl-L-lysyl-(glycyl)3-D-alanyl-D-alanine; Undecaprenyl-diphospho-N-acetylmuramoyl-(N-acetylglucosamine)-L-alanyl-gamma-D-glutamyl-L-lysyl-(L-alanyl-L-alanyl)-D-alanyl-D-alanine; Undecaprenyl-diphospho-N-acetylmuramoyl-(N-acetylglucosamine)-L-alanyl-gamma-D-glutamyl-L-lysyl-(L-alanyl)-D-alanyl-D-alanine; di-trans,poly-cis-Undecaprenyl phosphate; di-trans,poly-cis-Undecaprenol; UDP-N-acetyl-alpha-D-muramoyl-L-alanyl-L-glutamate

Related pathways:
D-Amino acid metabolism; Amino sugar and nucleotide sugar metabolism; Terpenoid backbone biosynthesis
